AMP biosynthesis via salvage pathway in Synchytrium microbalum

Class: Purine metabolism. Proteins placed by automatic annotation (unreviewed entries).

Sub-pathway: AMP from adenine
Step 1 of 1: adenine phosphoribosyltransferase (EC 2.4.2.7). Genes: SmJEL517_g04856 (A0A507BS41)
  AMP + diphosphate = 5-phospho-alpha-D-ribose 1-diphosphate + adenine [RHEA:16609]

Sub-pathway: AMP from adenosine
Step 1 of 1: adenosine kinase (EC 2.7.1.20). Genes: ADO1 (SmJEL517_g06247, A0A507BQI9)
  adenosine + ATP = AMP + ADP + H(+) [RHEA:20824]
